MapMan bin: Cell wall organisation > sporopollenin > exine wall formation
Species: Tripterygium wilfordii
Database: MapMan bin assignment (PLAZA 5.0)
Identifier: 21.8.3
Parent bin: Cell wall organisation > sporopollenin
Child terms with annotated genes: Cell wall organisation > sporopollenin > exine wall formation > exine patterning factor (DEX1) (2); Cell wall organisation > sporopollenin > exine wall formation > exine patterning factor (NEF1) (2); Cell wall organisation > sporopollenin > exine wall formation > primexine deposition factor (NPU) (1)

Cell wall organisation > sporopollenin > exine wall formation > exine patterning factor (DEX1) (2):
TWI74G1595, TWI77G0827

Cell wall organisation > sporopollenin > exine wall formation > exine patterning factor (NEF1) (2):
TWI36G1286, TWI18G1022

Cell wall organisation > sporopollenin > exine wall formation > primexine deposition factor (NPU) (1):
- TWI53G1665
